# Chromatin organisation > DNA methylation > ROS1-mediated DNA demethylation > ROS1-recruitment complex

Organism: Capsicum annuum
Source: MapMan bin assignment (PLAZA 5.0)

Chromatin organisation > DNA methylation > ROS1-mediated DNA demethylation > ROS1-recruitment complex > methylation reader component MBD7 (1):
CAN.G420.5

Chromatin organisation > DNA methylation > ROS1-mediated DNA demethylation > ROS1-recruitment complex > component IDM1 (1):
CAN.G162.14

Chromatin organisation > DNA methylation > ROS1-mediated DNA demethylation > ROS1-recruitment complex > component IDM2/IDM3 (1):
CAN.G1132.10

Chromatin organisation > DNA methylation > ROS1-mediated DNA demethylation > ROS1-recruitment complex > transposon-derived factor HDP1 (1):
- CAN.G93.17

Chromatin organisation > DNA methylation > ROS1-mediated DNA demethylation > ROS1-recruitment complex > transposon-derived factor HDP2 (1):
- CAN.G480.10

Identifier: 12.5.3.2
Parent bin: Chromatin organisation > DNA methylation > ROS1-mediated DNA demethylation
Child terms with annotated genes: Chromatin organisation > DNA methylation > ROS1-mediated DNA demethylation > ROS1-recruitment complex > methylation reader component MBD7 (1); Chromatin organisation > DNA methylation > ROS1-mediated DNA demethylation > ROS1-recruitment complex > component IDM1 (1); Chromatin organisation > DNA methylation > ROS1-mediated DNA demethylation > ROS1-recruitment complex > component IDM2/IDM3 (1); Chromatin organisation > DNA methylation > ROS1-mediated DNA demethylation > ROS1-recruitment complex > transposon-derived factor HDP1 (1); Chromatin organisation > DNA methylation > ROS1-mediated DNA demethylation > ROS1-recruitment complex > transposon-derived factor HDP2 (1)
